Peptidoglycan recycling in Simplicispira metamorpha

Class: Cell wall biogenesis. Proteins placed by automatic annotation (unreviewed entries).

Member: anhydro-N-acetylmuramic acid kinase (EC 2.7.1.170). Genes: anmK (EV674_11968, A0A4R2N609)
  1,6-anhydro-N-acetyl-beta-muramate + ATP + H2O = N-acetyl-D-muramate 6-phosphate + ADP + H(+) [RHEA:24952]
Member: UDP-N-acetylmuramate L-alanyl-gamma-D-glutamyl-meso-2,6-diaminoheptanedioate ligase (EC 6.3.2.45). Genes: mpl (EV674_11263, A0A4V2SJZ6)
  UDP-N-acetyl-alpha-D-muramate + L-alanyl-gamma-D-glutamyl-meso-2,6-diaminopimelate + ATP = UDP-N-acetyl-alpha-D-muramoyl-L-alanyl-gamma-D-glutamyl-meso-2,6-diaminopimelate + ADP + phosphate + H(+) [RHEA:29563]
Other members. Genes: nagZ (EV674_11094, A0A4R2NA93)
